# Protein modification > phosphorylation > TKL protein kinase superfamily > protein kinase (LRR-V)

Organism: Lotus japonicus
Source: MapMan bin assignment (PLAZA 5.0)

Genes assigned to this bin (9):
- Lj1g0021092
- Lj1g0027895
- Lj3g0000400
- Lj3g0004019
- Lj3g0022830
- Lj3g0027545
- Lj5g0016632
- Lj6g0005851
- Lj6g0009908

Identifier: 18.4.1.5
Parent bin: Protein modification > phosphorylation > TKL protein kinase superfamily
